Organism: Zea mays
Source: MapMan bin assignment (PLAZA 5.0)

Genes assigned to this bin (1):
- LOC100278570 (putative DUF1767 domain containing protein)

MapMan bin: Chromatin organisation > post-translational histone modification > histone arginine methylation > TDRD3-TOP3B methyl-arginine reader complex > reader component TDRD3
Identifier: 12.3.4.3.1
Parent bin: Chromatin organisation > post-translational histone modification > histone arginine methylation > TDRD3-TOP3B methyl-arginine reader complex
